EMBL GEMs Formivibrio citricus DSM 6150: Citric Acid Cycle
Organism: Formivibrio citricus DSM 6150
11 reactions and 22 genes.
The model file names no subsystems; reactions are grouped by the subsystem or pathway that their identifiers have in BiGG, VMH, KEGG or MetaCyc, so a group may be only a fragment of its pathway.

1. Oxoglutarate dehydrogenase (dihydrolipoamide S-succinyltransferase), EC 2.3.1.61
   CoA + S Succinyldihydrolipoamide -> Succinyl-CoA + Dihydrolipoamide  (cytosol)
   Genes: WP_091189968.1

2. Succinyl-CoA synthetase (ADP-forming), EC 6.2.1.5
   ATP + CoA + Succinate <-> ADP + Phosphate + Succinyl-CoA  (cytosol)
   Genes: WP_091189574.1 and WP_091189577.1

3. Fumarase, EC 4.2.1.2
   Fumarate + H2O <-> L-Malate  (cytosol)
   Genes: WP_091193516.1 or WP_091194645.1 or WP_091197237.1

4. Malate dehydrogenase, EC 1.1.1.37
   L-Malate + NAD+ <-> H+ + NADH + Oxaloacetate  (cytosol)
   Genes: WP_091192109.1

5. Citrate synthase, EC 2.3.3.3
   Acetyl-CoA + H2O + Oxaloacetate -> Citrate + CoA + H+  (cytosol)
   Genes: WP_091189839.1

6. Aconitase, EC 4.2.1.3
   Citrate <-> Isocitrate  (cytosol)
   Genes: WP_091196701.1 or WP_091198221.1 or WP_091198225.1

7. Aconitase (half-reaction B, Isocitrate hydro-lyase), EC 4.2.1.3
   Cis-Aconitate + H2O <-> Isocitrate  (cytosol)
   Genes: WP_091196701.1 or WP_091198221.1 or WP_091198225.1

8. Isocitrate dehydrogenase (NADP), EC 1.1.1.42
   Isocitrate + NADP+ <-> 2-Oxoglutarate + CO2 + NADPH  (cytosol)
   Genes: WP_091190614.1

9. 2-Oxogluterate dehydrogenase, EC 2.3.1.61
   2-Oxoglutarate + CoA + NAD+ -> CO2 + NADH + Succinyl-CoA  (cytosol)
   Genes: (WP_091189564.1 and WP_091189571.1 and WP_091189968.1) or (WP_091189564.1 and WP_091189968.1 and WP_091191585.1)

10. Aconitase (half-reaction A, Citrate hydro-lyase), EC 4.2.1.3
   Citrate <-> Cis-Aconitate + H2O  (cytosol)
   Genes: WP_091196701.1 or WP_091198221.1 or WP_091198225.1

11. Citrate lyase, EC 4.1.3.6
   Citrate -> Acetate + Oxaloacetate  (cytosol)
   Genes: (WP_091190141.1 and WP_091190773.1 and WP_091190776.1) or (WP_091190773.1 and WP_091190776.1 and WP_091198070.1) or (WP_091196776.1 and WP_091198067.1 and WP_091198070.1 and WP_091198172.1)

Genes: WP_091196701.1, WP_091198221.1, WP_091198225.1, WP_091189968.1, WP_091189564.1, WP_091189571.1, WP_091191585.1, WP_091190141.1, WP_091190773.1, WP_091190776.1, WP_091198070.1, WP_091196776.1, WP_091198067.1, WP_091198172.1, WP_091189839.1, WP_091193516.1, WP_091194645.1, WP_091197237.1, WP_091190614.1, WP_091192109.1, WP_091189574.1, WP_091189577.1